Organism: Rattus norvegicus (translated from human by orthology)

Regulation collected from pathway and interaction resources:
- Akt1 (RAC-alpha serine/threonine-protein kinase) inhibits [this gene product] [InnateDB, PhosphoSite, SIGNOR, iPTMnet; PMID 15998322]
- Esr2 regulates transcription of [this gene product] [PAZAR; PMID 21235772]
- Foxp3 regulates transcription of [this gene product] [HTRIdb; PMID 20554955]
- Binding partners, no direction known: Rab27a [HINT, HPRD, HuRI, InnateDB, IntAct, Lit-BM-17; PMID 11773082, 11980908, 15998322, 33961781, 12590134, 32296183]

Target: Sytl1
Identifier: A0A0G2K2R4